Organism: Rattus norvegicus (translated from human by orthology)
Evidence: text mining, prediction, high-throughput screens or automatic expansion of pathway diagrams; not curated as such by hand

Text-mined or predicted regulation:
- Myc (Myc proto-oncogene protein) induces transcription of [this gene product] [ExTRI; PMID 7775604]
- Transcription factors without a cited paper, each regulates transcription of [this gene product]: A0A8I5ZMQ8, Tfap2c [PAZAR, DoRothEA confidence D]; Gata3 [HOCOMOCO, PAZAR, DoRothEA confidence C]

Target: A6KAN0
Identifier: A6KAN0